Heme O biosynthesis in Methyloligella halotolerans

Class: Porphyrin-containing compound metabolism. Proteins placed by automatic annotation (unreviewed entries).

Sub-pathway: heme O from protoheme
Step 1 of 1: heme o synthase (EC 2.5.1.141). Genes: ctaB (A7A08_01977, A0A1E2RYK1)
  heme b + (2E,6E)-farnesyl diphosphate + H2O = Fe(II)-heme o + diphosphate [RHEA:28070]
